# Alanine, aspartate and glutamate metabolism - Luteococcus struthionis OSA5
KEGG pathway lstr00250
Organism: Luteococcus struthionis OSA5
Projected from a reference pathway through KEGG orthologs, so not all of it need apply to this organism.
Only part of this genome's gene assignments is listed here.
Class: Metabolism > Amino acid metabolism

## Reactions
  L-Aspartate => N-(L-Arginino)succinate. ATP + L-Citrulline + L-Aspartate <=> AMP + Diphosphate + N-(L-Arginino)succinate (R01954, EC 6.3.4.5). Catalysed by argininosuccinate synthase: argG (ACOAMO_06155).
